# miR-132-3p/212-3p (seed AACAGUC)

Organism: Rattus norvegicus
Source: TargetScanHuman 8.0
Method: default predictions from seed matches in 3' UTRs; a lower score predicts stronger repression; sites lie in this species' sequence aligned to the human 3' UTR, and genes are matched by the human symbol

Members: rno-miR-132-3p UAACAGUCUACAGCCAUGGUCG; rno-miR-212-3p UAACAGUCUCCAGUCACGGCCA

Cumulative weighted context++ score -0.4 or lower (28):
Paip2, Bri3, Tjap1, E2f5, Rgs7bp, Cbll1, Ncald, Gdf5, Cfl2, H2az1, Hmga2, Glcci1, Sgk3, Socs2, Fam167a, Sox5, Nrep, Dusp9, Pole3, Sppl3, Zfyve1, Phf20l1, Slc6a1, Ep300, C8orf44-SGK3,
Calu, Boll, Fkbp2

Score from -0.4 to -0.2 (106):
- Acvr2b (activin A receptor type 2B)
- Adcy3 (adenylate cyclase 3)
- Akirin1 (akirin 1)
- Arhgef11 (Rho guanine nucleotide exchange factor 11)
- Arhgef9 (Cdc42 guanine nucleotide exchange factor 9)
- Arid4b (AT-rich interaction domain 4B)
- Arx (aristaless related homeobox)
- Atxn7 (ataxin 7)
- Bnip2 (BCL2 interacting protein 2)
- Brca1 (BRCA1, DNA repair associated)
- Brwd1 (bromodomain and WD repeat domain containing 1)
- Btbd7 (BTB domain containing 7)
- Btg2 (BTG anti-proliferation factor 2)
- C9orf9
- Caap1 (caspase activity and apoptosis inhibitor 1)
- Ccdc117 (coiled-coil domain containing 117)
- Ccdc71l (coiled-coil domain containing 71-like)
- Cdc40 (cell division cycle 40)
- Cdkn1a (cyclin-dependent kinase inhibitor 1A)
- Chsy1 (chondroitin sulfate synthase 1)
- Cnih1 (cornichon family member 1)
- Csde1 (cold shock domain containing E1)
- Ctdspl2 (CTD small phosphatase like 2)
- Dazap2 (DAZ associated protein 2)
- Dnaja2 (DnaJ heat shock protein family (Hsp40) member A2)
- Dpysl3 (dihydropyrimidinase-like 3)
- Dynll2 (dynein light chain LC8-type 2)
- Dyrk2 (dual specificity tyrosine phosphorylation regulated kinase 2)
- Eif4a2 (eukaryotic translation initiation factor 4A2)
- Elf2 (E74 like ETS transcription factor 2)
- Eloc (elongin C)
- Etv1 (ETS variant transcription factor 1)
- Foxa1 (forkhead box A1)
- Foxp2 (forkhead box P2)
- Gtf2h1 (general transcription factor IIH subunit 1)
- H3f3b (H3.3 histone B)
- Hao1 (hydroxyacid oxidase 1)
- Hip1r (huntingtin interacting protein 1 related)
- Hmgxb4 (HMG-box containing 4)
- Hnrnpu (heterogeneous nuclear ribonucleoprotein U)
- Hspa12b (heat shock protein family A (Hsp70) member 12B)
- Isl1 (ISL LIM homeobox 1)
- Kcna6 (potassium voltage-gated channel subfamily A member 6)
- Kcnj12 (potassium inwardly-rectifying channel, subfamily J, member 12)
- Kcnj13 (potassium inwardly-rectifying channel, subfamily J, member 13)
- Kcnj6 (potassium inwardly-rectifying channel, subfamily J, member 6)
- Kcnk2 (potassium two pore domain channel subfamily K member 2)
- Kdm5a (lysine demethylase 5A)
- Kdm5b (lysine demethylase 5B)
- KIAA1211L
- Klf7 (KLF transcription factor 7)
- Klhl11 (kelch-like family member 11)
- Lcmt2 (leucine carboxyl methyltransferase 2)
- Lemd3 (LEM domain containing 3)
- Lin28b (lin-28 RNA binding posttranscriptional regulator B)
- Lsm11 (LSM11, U7 small nuclear RNA associated)
- Map3k3 (mitogen activated protein kinase kinase kinase 3)
- Mef2a (myocyte enhancer factor 2a)
- Mepce (methylphosphate capping enzyme)
- Mia3 (MIA SH3 domain ER export factor 3)
- Mideas (mitotic deacetylase associated SANT domain protein)
- MSANTD3-TMEFF1
- Nacc2 (NACC family member 2)
- Nfya (nuclear transcription factor Y subunit alpha)
- Nmnat2 (nicotinamide nucleotide adenylyltransferase 2)
- Nova1 (NOVA alternative splicing regulator 1)
- Nr4a2 (nuclear receptor subfamily 4, group A, member 2)
- Palm2akap2 (PALM2 and AKAP2 fusion)
- Pcdh10 (protocadherin 10)
- Pnn (pinin, desmosome associated protein)
- Poc1b (POC1 centriolar protein B)
- Prkaa2 (protein kinase AMP-activated catalytic subunit alpha 2)
- Psma2 (proteasome 20S subunit alpha 2)
- Ptbp2 (polypyrimidine tract binding protein 2)
- Qtman (queuosine-tRNA mannosyltransferase)
- Rasa1 (RAS p21 protein activator 1)
- Runx1t1 (RUNX1 partner transcriptional co-repressor 1)
- Samd12 (sterile alpha motif domain containing 12)
- Scn1a (sodium voltage-gated channel alpha subunit 1)
- Sema4g (semaphorin 4G)
- Sephs1 (selenophosphate synthetase 1)
- Slc2a1 (solute carrier family 2 member 1)
- Slc30a6 (solute carrier family 30 member 6)
- Slc6a3 (solute carrier family 6 member 3)
- Sltm (SAFB-like, transcription modulator)
- Snx11 (sorting nexin 11)
- Snx29 (sorting nexin 29)
- Sos1 (SOS Ras/Rac guanine nucleotide exchange factor 1)
- Sox4 (SRY-box transcription factor 4)
- Spred1 (sprouty-related, EVH1 domain containing 1)
- Sptssa (serine palmitoyltransferase, small subunit A)
- Srsf10 (serine and arginine rich splicing factor 10)
- Sv2a (synaptic vesicle glycoprotein 2a)
- Tcf15 (transcription factor 15)
- Tcf7l1 (transcription factor 7 like 1)
- Tfdp1 (transcription factor Dp-1)
- Tmeff1 (transmembrane protein with EGF-like and two follistatin-like domains 1)
- Tspan18 (tetraspanin 18)
- Tut4 (terminal uridylyl transferase 4)
- Usp9y (ubiquitin specific peptidase 9, Y-linked)
- Wt1 (WT1 transcription factor)
- Zbtb18 (zinc finger and BTB domain containing 18)
- Zfc3h1 (zinc finger, C3H1-type containing)
- Zfp516 (zinc finger protein 516)
- ZNF474
- Zswim6 (zinc finger, SWIM-type containing 6)

Score weaker than -0.2, or not scored (226):
Rorb, Mecom, Scn2a, Daam1, Gnb1l, Pde7b, Usp9x, Prrt2, Srgap3, Scn3a, Slc5a12, Nlk, Fbxl20, Qki, Rab15, Cemip2, Tmed7, Gmfb, Fbxo42, Sap30l, Gprin3, Pank4, COLCA1, ZNF395, Fbxw7,
Sox11, Taf4, Tcf21, Sall3, Clock, Mapt, Ywhag, Creb5, Cdc42bpa, CTC-360G5.1, Bbx, Tbc1d30, Klf8, Pam, Etnk1, Fbxo21, Cpsf6, Elfn2, Prdm6, Mllt6, Pxn, Dnmt3a, Abcg4, Srebf1, Stim2,
Adamts5, Dab1, Gmpr, Aebp2, Zeb2, Bmp3, Dcaf8, Eif5a2, Bmp2, Cacng2, Foxo3, Actr3, Ghr, Setd5, Trib2, Sec24a, Hic2, Timm9, Usp15, Kdm7a, Stx16, Lzts3, Ago2, Cdk19, POM121C,
Gpr137c, Sox6, Pde7a, Sec62, Mapk1, Glis3, Smarca5, Bicral, Tmem178b, Cdh8, Desi2, Ppp2r5c, Psmd12, Six4, Large1, Bicd1, Caprin1, Pax7, Olfm1, Snx18, Fxr1, Dcun1d3, C19orf47, Mmp16, Pten,
Prkd1, Kif2a, Ago3, Arid1b, Aff2, Slc12a6, Abhd5, Taf4b, Fem1c, Pea15, Amd1, Crtc1, Pik3ip1, Prickle2, Gpd2, Cited2, Rragc, Rbfox1, Nrg2, Celf2, Frmpd4, Gpr37l1, Sall1, Pdgfra, Ppfibp1,
Tti1, Kat7, Zfp609, Sdc2, Sesn3, Rab6b, Itch, Unkl, Med28, Skap2, Pax5, Zfp704, Bsn, Chd1, Gna12, Zfp644, Zfp292, Arid1a, Nrcam, Slc31a1, Ntng1, Hbegf, Spry1, Casd1, ZNF207,
Sec16a, Arhgap32, Prpf38b, Dcc, Hapln1, KIAA1211, Colq, Prr14l, Shh, Chst11, Myrf, Sema6a, Rsu1, Dock4, Rfx3, Pcgf3, Dach1, Ccr10, Tmem215, Gabpb2, Rdx, Fubp3, Ube2d2, Osbpl8, Maf,
B3gat2, Adcyap1, Vapa, Kif21b, Zbtb20, Ago1, Tlk2, Meis1, Srsf1, Ahsa2, Gigyf1, Nfat5, Fat2, Mapkbp1, Msh6, Enpep, Hsbp1, Arfgef2, Ppm1g, Cbfa2t2, Hivep1, Gsk3b, Tcf7l2, Galnt13, Vmp1,
Clmn, Kcnn3, Slc8a1, Limd2, Itga9, Nol7, Tln2, Otud7b, Golga4, Nfib, Arih1, Mcidas, Fam91a1, Bnc2, Tada2b, Foxn3, Azin1, Ndrg4, Atxn1, Arid2, Dcun1d4, Ptch1, Mecp2, Satb2, Mex3a,
Mycbp2
